A KEGG organism pathway
Organism: Atopobium sp. oral taxon 416 (Prokaryotes > Bacteria > Actinomycetota > Atopobium)
Derived from the reference map by orthology, which does not show that the pathway is active here.

## Reaction sequence 1 (genes listed for only part of it)
(1) CO2 + D-Ribulose 1,5-bisphosphate => 3-Phospho-D-glycerate. Reaction R00024. No gene is listed for this step.
(2) 3-Phospho-D-glycerate => 3-Phospho-D-glyceroyl phosphate. ATP + 3-Phospho-D-glycerate <=> ADP + 3-Phospho-D-glyceroyl phosphate (R01512, EC 2.7.2.3). Catalysed by phosphoglycerate kinase: J4859_11745.
(3) 3-Phospho-D-glyceroyl phosphate => D-Glyceraldehyde 3-phosphate. D-Glyceraldehyde 3-phosphate + Orthophosphate + NAD+ <=> 3-Phospho-D-glyceroyl phosphate + NADH + H+ (R01061, EC 1.2.1.12). Catalysed by glyceraldehyde 3-phosphate dehydrogenase (phosphorylating): gap (J4859_11750).
(4) D-Glyceraldehyde 3-phosphate <=> Glycerone phosphate (R01015, EC 5.3.1.1). Catalysed by triosephosphate isomerase (TIM): J4859_01890, J4859_11740.
(5) D-Glyceraldehyde 3-phosphate + Glycerone phosphate => D-Fructose 1,6-bisphosphate. D-Fructose 1,6-bisphosphate <=> Glycerone phosphate + D-Glyceraldehyde 3-phosphate (R01068, EC 4.1.2.13). Catalysed by fructose-bisphosphate aldolase, class II: J4859_01900, J4859_02030, fba (J4859_06265).
(6) D-Fructose 1,6-bisphosphate => D-Fructose 6-phosphate. D-Fructose 1,6-bisphosphate + H2O <=> D-Fructose 6-phosphate + Orthophosphate (R00762, EC 3.1.3.11). Catalysed by fructose-1,6-bisphosphatase III: J4859_08310.
(7) D-Fructose 6-phosphate + D-Glyceraldehyde 3-phosphate <=> D-Erythrose 4-phosphate + D-Xylulose 5-phosphate (R01067, EC 2.2.1.1). Catalysed by transketolase: J4859_00630, J4859_00635, J4859_09700, J4859_09705, J4859_12830, J4859_12835, J4859_14650, J4859_14655.
(8) D-Erythrose 4-phosphate + Glycerone phosphate => Sedoheptulose 1,7-bisphosphate. Sedoheptulose 1,7-bisphosphate <=> Glycerone phosphate + D-Erythrose 4-phosphate (R01829, EC 4.1.2.13). Catalysed by fructose-bisphosphate aldolase, class II: J4859_01900, J4859_02030, fba.
(9) From the product of step 7: D-Erythrose 4-phosphate + D-Fructose 6-phosphate => Sedoheptulose 7-phosphate + D-Glyceraldehyde 3-phosphate. Sedoheptulose 7-phosphate + D-Glyceraldehyde 3-phosphate <=> D-Erythrose 4-phosphate + D-Fructose 6-phosphate (R08575, EC 2.2.1.2). Catalysed by transaldolase: J4859_09710.
(10) From the product of step 8: Sedoheptulose 1,7-bisphosphate => Sedoheptulose 7-phosphate. Reaction R01845. No gene is listed for this step.
(11) Sedoheptulose 7-phosphate + D-Glyceraldehyde 3-phosphate <=> D-Ribose 5-phosphate + D-Xylulose 5-phosphate (R01641, EC 2.2.1.1). Catalysed by transketolase: J4859_00630, J4859_00635, J4859_09700, J4859_09705, J4859_12830, J4859_12835, J4859_14650, J4859_14655.
(12) D-Ribose 5-phosphate <=> D-Ribulose 5-phosphate (R01056, EC 5.3.1.6). Catalysed by ribose 5-phosphate isomerase B: J4859_12750, rpiB (J4859_14980), J4859_15565.
(13) From the product of step 11: D-Xylulose 5-phosphate => D-Ribulose 5-phosphate. D-Ribulose 5-phosphate <=> D-Xylulose 5-phosphate (R01529, EC 5.1.3.1). Catalysed by ribulose-phosphate 3-epimerase: rpe (J4859_09040).
(14) D-Ribulose 5-phosphate => D-Ribulose 1,5-bisphosphate. Reaction R01523. No gene is listed for this step.

## Reaction sequence 2 (genes listed for only part of it)
(1) Phosphoenolpyruvate => Oxaloacetate. Orthophosphate + Oxaloacetate <=> H2O + Phosphoenolpyruvate + CO2 (R00345, EC 4.1.1.31). Catalysed by phosphoenolpyruvate carboxylase: J4859_12100.
(2) Oxaloacetate <=> L-Aspartate. Reaction R00355. No gene is listed for this step.
(3) L-Aspartate <=> Oxaloacetate. Reaction R00355. No gene is listed for this step.
(4) Oxaloacetate => Phosphoenolpyruvate. ATP + Oxaloacetate <=> ADP + Phosphoenolpyruvate + CO2 (R00341, EC 4.1.1.49). Catalysed by phosphoenolpyruvate carboxykinase (ATP): pckA (J4859_09840).

## Further reactions
Pyruvate => Phosphoenolpyruvate. ATP + Pyruvate + Orthophosphate <=> AMP + Phosphoenolpyruvate + Diphosphate (R00206, EC 2.7.9.1). Catalysed by pyruvate, orthophosphate dikinase: J4859_09440.

This pathway is Carbon fixation in photosynthetic organisms - Atopobium sp. oral taxon 416.
KEGG pathway atb00710
Class: Metabolism > Energy metabolism
